One subsystem of 699240.12 (emmamglass/PATHGENN), a genome-scale metabolic model of Candidatus Lachnocurva vaginae: 6 reactions and 8 genes.
The model file names no subsystems; reactions are grouped by the subsystem or pathway that their identifiers have in BiGG, VMH, KEGG or MetaCyc, so a group may be only a fragment of its pathway.
The model names genes by KEGG entries, such as sri:SELR_19380. These are probably homologs, not this organism's own genes.

- (R)-S-Lactoylglutathione + H2O ⇌ GSH + H+ + D-Lactate in the cytosol. Glyoxalase Ii (EC 3.1.2.6), encoded by haxi:HAALTHF_35130n or sri:SELR_19380.
- NAD + D-Lactate ⇌ NADH + Pyruvate + H+ in the cytosol. D-Lactate Dehydrogenase (EC 1.1.1.28), encoded by ebm:SG0102_13240.
- NTP + Pyruvate ⇌ NDP + Phosphoenolpyruvate + H+ in the cytosol. NTP:pyruvate O2-phosphotransferase (EC 2.7.1.40), encoded by rix:RO1_02930.
- H2O + CO2 + Phosphoenolpyruvate ⇌ Phosphate + Oxaloacetate + H+ in the cytosol. Phosphoenolpyruvate Carboxylase (EC 4.1.1.31), encoded by slu:KE3_1463.
- CoA + Pyruvate ⇌ Formate + Acetyl-CoA in the cytosol. Pyruvate Formate Lyase (EC 2.3.1.54), encoded by olo:ADJ70_09965 or mfun:GXM21_04355.
- ATP + Phosphate + Pyruvate → PPi + AMP + Phosphoenolpyruvate + 2 H+ in the cytosol. Ppdk (EC 2.7.9.1), encoded by bfi:CIY_13020.

Genes: ebm:SG0102_13240, rix:RO1_02930, haxi:HAALTHF_35130n, sri:SELR_19380, olo:ADJ70_09965, mfun:GXM21_04355, bfi:CIY_13020, slu:KE3_1463

Subsystem: Pyruvate metabolism